Organism: Halopseudomonas litoralis. Proteins placed by automatic annotation (unreviewed entries).

Member: 3-hydroxyisobutyrate dehydrogenase (EC 1.1.1.31). Genes: SAMN05216198_2511 (A0A1H1U6T3)
  3-hydroxy-2-methylpropanoate + NAD(+) = 2-methyl-3-oxopropanoate + NADH + H(+) [RHEA:17681]

Pathway: L-valine degradation (amino-acid degradation) in Halopseudomonas litoralis.
